Oxidative Phosphorylation in Rhizobium oryzae CGMCC 1 7048
Subsystem of EMBL GEMs Rhizobium oryzae CGMCC 1 7048, a genome-scale metabolic model of Rhizobium oryzae CGMCC 1 7048. It holds 21 reactions and 22 genes.
The model file names no subsystems; reactions are grouped by the subsystem or pathway that their identifiers have in BiGG, VMH, KEGG or MetaCyc, so a group may be only a fragment of its pathway.

- 2 H+ [cytosol] + 0.5 O2 [cytosol] + Ubiquinol-8 [cytosol] => H2O [cytosol] + Ubiquinone-8 [cytosol] + 2 H+ [extracellular space]. Cytochrome oxidase bd (ubiquinol-8: 2 protons), encoded by WP_075627185.1 and WP_075627186.1.
- 2 H+ [cytosol] + 0.5 O2 [cytosol] + Ubiquinol-8 [cytosol] => H2O [cytosol] + Ubiquinone-8 [cytosol] + 2 H+ [periplasm]. Cytochrome oxidase bd (ubiquinol-8: 2 protons) (periplasm), encoded by WP_075627185.1 and WP_075627186.1.
- Glycerol 3-phosphate + Ubiquinone-8 => Dihydroxyacetone phosphate + Ubiquinol-8 in the cytosol. Glycerol-3-phosphate dehydrogenase (ubiquinone-8), encoded by WP_075626346.1.
- Ubiquinone-8 [cytosol] + D-Glucose [extracellular space] + H2O [extracellular space] => Ubiquinol-8 [cytosol] + D-Gluconate [extracellular space] + H+ [extracellular space]. Glucose dehydrogenase (ubiquinone-8 as acceptor), encoded by WP_075625494.1.
- Ubiquinone-8 [cytosol] + D-Glucose [periplasm] + H2O [periplasm] => Ubiquinol-8 [cytosol] + D-Gluconate [periplasm] + H+ [periplasm]. Glucose dehydrogenase (ubiquinone-8 as acceptor) (periplasm), encoded by WP_075625494.1 or WP_075627265.1.
- L-Lactate + Ubiquinone-8 => Pyruvate + Ubiquinol-8 in the cytosol. L-Lactate dehydrogenase (ubiquinone) (EC 1.1.2.3), encoded by WP_083639636.1.
- H2O + Pyruvate + Ubiquinone-8 => Acetate + CO2 + Ubiquinol-8 in the cytosol. Pyruvate oxidase, encoded by WP_075625478.1.
- H+ + NADH + Ubiquinone-8 => NAD+ + Ubiquinol-8 in the cytosol. NADH dehydrogenase (ubiquinone-8 ), encoded by WP_083639207.1.
- H+ + NADPH + Ubiquinone-8 => NADP+ + Ubiquinol-8 in the cytosol. NADPH Quinone Reductase (Ubiquinone-8), encoded by WP_075627568.1 or WP_075629115.1.
- NAD+ + NADPH => NADH + NADP+ in the cytosol. NAD transhydrogenase (EC 1.6.1.3), encoded by WP_075627742.1.
- 5 H+ + 3 NADH + Nitrite => 2 H2O + 3 NAD+ + Ammonium in the cytosol. Nitrite Reductase (NADH) (EC 1.7.1.4), encoded by WP_075627284.1 and WP_075627488.1.
- H+ + NADPH + Ubiquinone => NADP+ + Ubiquinol in the cytosol. QRr, encoded by WP_075626145.1.
- H+ + NADPH + Oxidized thioredoxin => NADP+ + Reduced thioredoxin in the cytosol. Thioredoxin reductase (NADPH) (EC 1.8.1.9), encoded by WP_075625326.1 or WP_075628196.1 or (WP_075627512.1 and WP_075628196.1).
- 2 H+ [cytosol] + 2 Ferricytochrome c [cytosol] + Ubiquinol [cytosol] => 2 H+ [extracellular space] + 2 Ferrocytochrome c C42H53FeN8O6S2 [cytosol] + Ubiquinone [cytosol]. CYO1a, no gene assigned.
- 0.5 O2 + 2 Ferrocytochrome c C42H53FeN8O6S2 => H2O + 2 Ferricytochrome c in the cytosol. CYO1b, encoded by WP_075629089.1 and WP_075629090.1 and WP_075629092.1 and WP_075629093.1.
- 2 H+ [cytosol] + Menaquinol 8 [cytosol] + 0.5 O2 [cytosol] => H2O [cytosol] + Menaquinone 8 [cytosol] + 2 H+ [periplasm]. Cytochrome oxidase bd (menaquinol-8: 2 protons) (periplasm), encoded by WP_075627185.1 and WP_075627186.1.
- L-Lactate + Menaquinone 8 => Menaquinol 8 + Pyruvate in the cytosol. L-Lactate dehydrogenase (menaquinone) (EC 1.1.2.3), encoded by WP_083639636.1.
- H+ + Menaquinone 8 + NADH => Menaquinol 8 + NAD+ in the cytosol. NADH dehydrogenase (menaquinone-8 & 0 protons), encoded by WP_075627873.1 or WP_083639207.1.
- H+ + Menaquinone 8 + NADPH => Menaquinol 8 + NADP+ in the cytosol. NADPH Quinone Reductase (Menaquinone-8), encoded by WP_075627873.1.
- 2-Demethylmenaquinone 8 + H+ + NADH => 2-Demethylmenaquinol 8 + NAD+ in the cytosol. NADH dehydrogenase (demethylmenaquinone-8 & 0 protons), encoded by WP_083639207.1.
- 2-Demethylmenaquinol 8 [cytosol] + Tetrathionate [periplasm] => 2-Demethylmenaquinone 8 [cytosol] + 2 H+ [periplasm] + 2 Thiosulfate [periplasm]. Tetrathionate Dehydrogenase Demethylmenaquinol 8 periplasm, no gene assigned.